One subsystem of EMBL GEMs Lactobacillus pasteurii DSM 23907 CRBIP 24 76 type strain CRBIP 24 76, a genome-scale metabolic model of Lactobacillus pasteurii DSM 23907 CRBIP 24 76 type strain CRBIP 24 76: 7 reactions and 7 genes.
The model file names no subsystems; reactions are grouped by the subsystem or pathway that their identifiers have in BiGG, VMH, KEGG or MetaCyc, so a group may be only a fragment of its pathway.

1. Acetaldehyde dehydrogenase (acetylating), EC 1.2.1.10
   Acetaldehyde + CoA + NAD+ <=> Acetyl-CoA + H+ + NADH  (cytosol)
   Genes: WP_009559026.1

2. Phosphotransacetylase, EC 2.3.1.8
   Acetyl-CoA + Phosphate <=> Acetyl phosphate + CoA  (cytosol)
   Genes: WP_009560450.1

3. Acetate kinase, EC 2.7.2.15
   Acetate + ATP <=> Acetyl phosphate + ADP  (cytosol)
   Genes: WP_009560417.1

4. Aldose reductase (acetol)
   Acetol + H+ + NADPH => (S)-Propane-1,2-diol + NADP+  (cytosol)

5. D-lactate dehydrogenase, EC 1.1.1.28
   D-Lactate + NAD+ <=> H+ + NADH + Pyruvate  (cytosol)
   Genes: WP_009559206.1 or WP_009559470.1 or WP_009559593.1

6. Pyruvate Oxidase (2)
   H+ + H2O + 1.5 O2 + Phosphate + Pyruvate => Acetyl phosphate + CO2 + 2 Hydrogen peroxide  (cytosol)
   Genes: WP_009559167.1

7. Oxaloacetate decarboxylase sodium pump
   H+ [cytosol] + 2 Sodium [cytosol] + Oxaloacetate [cytosol] => CO2 [cytosol] + Pyruvate [cytosol] + 2 Sodium [periplasm]

Subsystem: Pyruvate metabolism